Prupe.4G068100 targets
Prunus persica, PlantRegMap

Method: promoter scan with the factor's binding motif, no further support

Genes with the motif in their promoter (324):
Prupe.1G487200, Prupe.6G263200, Prupe.6G283000, Prupe.6G071900, Prupe.1G547300, Prupe.1G381400, Prupe.1G332600, Prupe.4G222000, Prupe.8G187700, Prupe.7G031200, Prupe.2G310300, Prupe.6G247200, Prupe.1G201700, Prupe.7G140000, Prupe.6G199700, Prupe.8G255800, Prupe.2G157900, Prupe.8G066600, Prupe.3G293100, Prupe.3G225500, Prupe.2G030600, Prupe.4G072700, Prupe.1G399600, Prupe.6G316900, Prupe.3G077100,
Prupe.8G062200, Prupe.7G061700, Prupe.8G120700, Prupe.7G165800, Prupe.1G354600, Prupe.1G509600, Prupe.4G167800, Prupe.1G407300, Prupe.6G252100, Prupe.7G026600, Prupe.8G222400, Prupe.I006200, Prupe.7G143700, Prupe.4G281300, Prupe.2G201200, Prupe.6G036700, Prupe.5G124500, Prupe.3G007000, Prupe.7G165700, Prupe.8G166100, Prupe.6G208100, Prupe.1G283300, Prupe.3G142300, Prupe.1G210400, Prupe.7G064000,
Prupe.7G094500, Prupe.6G051400, Prupe.2G033300, Prupe.8G130800, Prupe.2G289900, Prupe.1G056300, Prupe.8G000400, Prupe.I003000, Prupe.6G098000, Prupe.4G260900, Prupe.2G245800, Prupe.2G301200, Prupe.1G080900, Prupe.1G062100, Prupe.1G387200, Prupe.5G071200, Prupe.5G034800, Prupe.7G046300, Prupe.6G176200, Prupe.3G005100, Prupe.6G105100, Prupe.1G479000, Prupe.6G128000, Prupe.3G130100, Prupe.7G150500,
Prupe.5G200000, Prupe.6G320000, Prupe.1G240400, Prupe.2G020900, Prupe.6G079800, Prupe.8G194100, Prupe.8G194800, Prupe.5G117800, Prupe.3G147000, Prupe.4G093500, Prupe.6G075500, Prupe.6G080700, Prupe.6G072300, Prupe.3G033400, Prupe.8G099900, Prupe.3G249200, Prupe.1G442400, Prupe.2G099400, Prupe.2G020800, Prupe.1G404800, Prupe.6G278900, Prupe.1G359900, Prupe.1G324200, Prupe.6G185600, Prupe.8G153700,
Prupe.5G102800, Prupe.5G079100, Prupe.6G185100, Prupe.8G143700, Prupe.3G059500, Prupe.2G069200, Prupe.3G249100, Prupe.2G306200, Prupe.1G302100, Prupe.4G283700, Prupe.4G068200, Prupe.3G012900, Prupe.3G274700, Prupe.8G192200, Prupe.1G334500, Prupe.2G303800, Prupe.3G198200, Prupe.6G050300, Prupe.3G222100, Prupe.7G043300, Prupe.6G066600, Prupe.8G231900, Prupe.8G271100, Prupe.8G179700, Prupe.5G141700,
Prupe.6G260500, Prupe.6G135600, Prupe.5G032300, Prupe.5G236200, Prupe.1G577800, Prupe.4G181000, Prupe.6G031100, Prupe.1G456500, Prupe.2G032700, Prupe.1G218500, Prupe.3G066600, Prupe.2G283300, Prupe.2G303600, Prupe.2G291600, Prupe.6G287500, Prupe.8G205600, Prupe.1G444700, Prupe.5G153900, Prupe.3G193300, Prupe.8G012500, Prupe.6G357600, Prupe.3G086800, Prupe.4G190600, Prupe.1G086600, Prupe.4G081000,
Prupe.1G315100, Prupe.2G202700, Prupe.6G321100, Prupe.7G250400, Prupe.1G379000, Prupe.1G076700, Prupe.7G130000, Prupe.2G301600, Prupe.6G051200, Prupe.8G088500, Prupe.8G228400, Prupe.8G091700, Prupe.5G075600, Prupe.4G155800, Prupe.3G130300, Prupe.5G119300, Prupe.5G027000, Prupe.3G287400, Prupe.8G105100, Prupe.8G194500, Prupe.3G072500, Prupe.2G288300, Prupe.2G159900, Prupe.3G167400, Prupe.6G032200,
Prupe.3G149600, Prupe.2G240000, Prupe.2G299000, Prupe.8G129100, Prupe.3G301800, Prupe.5G062000, Prupe.3G204200, Prupe.1G237700, Prupe.8G131000, Prupe.7G115200, Prupe.5G186700, Prupe.6G153700, Prupe.1G176700, Prupe.7G080500, Prupe.1G111900, Prupe.8G122400, Prupe.3G120300, Prupe.6G161500, Prupe.1G155200, Prupe.6G255300, Prupe.6G335500, Prupe.4G223200, Prupe.6G294500, Prupe.6G366100, Prupe.4G130900,
Prupe.7G200400, Prupe.7G130200, Prupe.8G177900, Prupe.2G031900, Prupe.6G026600, Prupe.1G399900, Prupe.1G252100, Prupe.1G586200, Prupe.2G326300, Prupe.3G113700, Prupe.7G127100, Prupe.3G200600, Prupe.4G182700, Prupe.6G118600, Prupe.1G405300, Prupe.7G032100, Prupe.6G067100, Prupe.7G144200, Prupe.6G348600, Prupe.3G141900, Prupe.5G182400, Prupe.1G237800, Prupe.1G323000, Prupe.2G210500, Prupe.6G066400,
Prupe.6G251300, Prupe.5G223400, Prupe.6G116200, Prupe.1G091300, Prupe.6G146900, Prupe.6G244200, Prupe.5G083500, Prupe.5G115300, Prupe.1G086100, Prupe.2G304000, Prupe.7G162400, Prupe.1G227900, Prupe.6G095800, Prupe.3G027300, Prupe.3G175500, Prupe.1G372500, Prupe.1G026100, Prupe.1G050800, Prupe.6G096400, Prupe.2G201600, Prupe.1G360300, Prupe.6G240000, Prupe.3G016200, Prupe.8G043800, Prupe.4G257700,
Prupe.5G015600, Prupe.7G108700, Prupe.1G407000, Prupe.1G028800, Prupe.1G417400, Prupe.5G169600, Prupe.1G399700, Prupe.1G171400, Prupe.1G462200, Prupe.4G097200, Prupe.1G497800, Prupe.2G269100, Prupe.2G291000, Prupe.1G103800, Prupe.6G199600, Prupe.7G229500, Prupe.1G346200, Prupe.8G091600, Prupe.6G107300, Prupe.2G266600, Prupe.3G177000, Prupe.2G185300, Prupe.1G090600, Prupe.1G550800, Prupe.7G217500,
Prupe.5G105000, Prupe.1G296100, Prupe.5G106400, Prupe.1G540000, Prupe.2G068000, Prupe.1G198500, Prupe.4G199300, Prupe.1G574100, Prupe.6G082900, Prupe.3G054900, Prupe.7G249600, Prupe.1G021000, Prupe.3G232100, Prupe.2G315200, Prupe.4G199000, Prupe.3G271800, Prupe.7G206900, Prupe.8G153800, Prupe.1G031500, Prupe.2G223600, Prupe.8G251300, Prupe.1G271500, Prupe.4G242200, Prupe.7G246400, Prupe.3G154500,
Prupe.8G153100, Prupe.4G147400, Prupe.7G172400, Prupe.6G163600, Prupe.1G322400, Prupe.2G154800, Prupe.5G124600, Prupe.3G211200, Prupe.8G262900, Prupe.1G583900, Prupe.7G012800, Prupe.5G018700, Prupe.1G047100, Prupe.6G249000, Prupe.1G507100, Prupe.1G127700, Prupe.2G145200, Prupe.1G393400, Prupe.4G199500, Prupe.6G265900, Prupe.6G030700, Prupe.2G168600, Prupe.1G099700, Prupe.3G220900
